Aromatic Compound degradation in Flavobacterium degerlachei DSM 15718
Subsystem of EMBL GEMs Flavobacterium degerlachei DSM 15718, a genome-scale metabolic model of Flavobacterium degerlachei DSM 15718. It holds 5 reactions.
The model file names no subsystems; reactions are grouped by the subsystem or pathway that their identifiers have in BiGG, VMH, KEGG or MetaCyc, so a group may be only a fragment of its pathway.

1. Benzylsuccinyl-CoA dehydrogenase
   Flavin adenine dinucleotide reduced + E-Phenylitaconyl-CoA -> Flavin adenine dinucleotide oxidized + Benzylsuccinyl-CoA  (cytosol)

2. Benzylsuccinate CoA-transferase, EC 2.8.3.15
   Succinyl-CoA + Benzylsuccinate <-> Succinate + Benzylsuccinyl-CoA  (cytosol)

3. Benzylsuccinate synthase, EC 4.1.99.11
   Fumarate + Toluene <-> Benzylsuccinate  (cytosol)

4. Phenylitaconyl-CoA hydratase, EC 4.2.1.-
   H2O + E-Phenylitaconyl-CoA <-> (Hydroxymethylphenyl)succinyl-CoA  (cytosol)

5. 2-[hydroxy(phenyl)methyl]-succinyl-CoA dehydrogenase
   Nicotinamide adenine dinucleotide + (Hydroxymethylphenyl)succinyl-CoA <-> H+ + Nicotinamide adenine dinucleotide - reduced + O-Succinylbenzoyl-CoA  (cytosol)